A KEGG organism pathway
Organism: Pseudothermotoga hypogea (Prokaryotes > Bacteria > Thermotogota > Pseudothermotoga)
The steps and any description are KEGG's general ones. This genome's genes are matched to them by orthology.

## Reaction sequence 1 (genes listed for only part of it)
1) Propanoyl-CoA => (S)-Methylmalonyl-CoA. Reaction R01859. No gene is listed for this step.
2) (S)-Methylmalonyl-CoA <=> (R)-Methylmalonyl-CoA. (R)-Methylmalonyl-CoA <=> (S)-Methylmalonyl-CoA (R02765, EC 5.1.99.1). Catalysed by methylmalonyl-CoA/ethylmalonyl-CoA epimerase: AJ81_05595.
3) (R)-Methylmalonyl-CoA <=> Succinyl-CoA (R00833, EC 5.4.99.2). Catalysed by methylmalonyl-CoA mutase, N-terminal domain: AJ81_10680; methylmalonyl-CoA mutase, C-terminal domain: AJ81_10685.

## Further reactions
* L-Leucine <=> 4-Methyl-2-oxopentanoate. L-Leucine + 2-Oxoglutarate <=> 4-Methyl-2-oxopentanoate + L-Glutamate (R01090, EC 2.6.1.42). Catalysed by branched-chain amino acid aminotransferase: AJ81_01785.
* Enzyme N6-(dihydrolipoyl)lysine => Enzyme N6-(lipoyl)lysine. Enzyme N6-(dihydrolipoyl)lysine + NAD+ <=> Enzyme N6-(lipoyl)lysine + NADH + H+ (R07618, EC 1.8.1.4). Catalysed by dihydrolipoyl dehydrogenase: AJ81_02665.
* Acetyl-CoA <=> Acetoacetyl-CoA. 2 Acetyl-CoA <=> CoA + Acetoacetyl-CoA (R00238, EC 2.3.1.9). Catalysed by acetyl-CoA C-acetyltransferase: AJ81_01530.
* L-Valine <=> 3-Methyl-2-oxobutanoic acid. L-Valine + 2-Oxoglutarate <=> 3-Methyl-2-oxobutanoic acid + L-Glutamate (R01214, EC 2.6.1.42). Catalysed by branched-chain amino acid aminotransferase: AJ81_01785.
* L-Isoleucine <=> (S)-3-Methyl-2-oxopentanoic acid. L-Isoleucine + 2-Oxoglutarate <=> (S)-3-Methyl-2-oxopentanoic acid + L-Glutamate (R02199, EC 2.6.1.42). Catalysed by branched-chain amino acid aminotransferase: AJ81_01785.

## Compounds on the reference map, across all species
Acetyl-CoA; Thiamin diphosphate; Succinyl-CoA; Propanoyl-CoA; L-Leucine; 3-Methyl-2-oxobutanoic acid; Acetoacetate; L-Valine; 4-Methyl-2-oxopentanoate; Acetoacetyl-CoA; 2-Methyl-3-oxopropanoate; (S)-3-Hydroxy-3-methylglutaryl-CoA; L-Isoleucine; 2-Methylpropanoyl-CoA; (S)-3-Methyl-2-oxopentanoic acid; (S)-Methylmalonyl-CoA; (R)-3-Amino-2-methylpropanoate; (R)-Methylmalonyl-CoA; Methylmalonate; 3-Methylbutanoyl-CoA; 3-Methylcrotonyl-CoA; 3-Methylglutaconyl-CoA; L-3-Aminoisobutanoate; 2-Methylacetoacetyl-CoA; 2-Methylbut-2-enoyl-CoA; 2-Methylprop-2-enoyl-CoA; (2S,3S)-3-Hydroxy-2-methylbutanoyl-CoA; Branched chain fatty acid; 3-Hydroxyisovaleryl-CoA; (S)-3-Hydroxyisobutyryl-CoA; (S)-3-Hydroxyisobutyrate; (S)-Methylmalonate semialdehyde; Enzyme N6-(lipoyl)lysine; Enzyme N6-(dihydrolipoyl)lysine; 3-Methyl-1-hydroxybutyl-ThPP; [Dihydrolipoyllysine-residue (2-methylpropanoyl)transferase] S-(3-methylbutanoyl)dihydrolipoyllysine; 2-Methyl-1-hydroxypropyl-ThPP; [Dihydrolipoyllysine-residue (2-methylpropanoyl)transferase] S-(2-methylpropanoyl)dihydrolipoyllysine; 2-Methyl-1-hydroxybutyl-ThPP; [Dihydrolipoyllysine-residue (2-methylpropanoyl)transferase] S-(2-methylbutanoyl)dihydrolipoyllysine; (S)-2-Methylbutanoyl-CoA; 3-Hydroxyisovalerate

This pathway is Valine, leucine and isoleucine degradation - Pseudothermotoga hypogea.
KEGG pathway phy00280
Class: Metabolism > Amino acid metabolism

## Related pathways
* Citrate cycle (TCA cycle); Pyrimidine metabolism; Valine, leucine and isoleucine biosynthesis; Propanoate metabolism; Terpenoid backbone biosynthesis
